Organism: Aequorivita aquimaris. Proteins placed by automatic annotation (unreviewed entries).

Sub-pathway: L-threonine from L-aspartate
Step 1 of 5: aspartate kinase (EC 2.7.2.4). Genes: LS48_04185 (A0A137RK88)
  L-aspartate + ATP = 4-phospho-L-aspartate + ADP [RHEA:23776]
Step 2 of 5: aspartate-semialdehyde dehydrogenase (EC 1.2.1.11). Genes: asd (LS48_05120, A0A137RKP8)
  L-aspartate 4-semialdehyde + phosphate + NADP(+) = 4-phospho-L-aspartate + NADPH + H(+) [RHEA:24284]

Pathway: L-threonine biosynthesis (amino-acid biosynthesis) in Aequorivita aquimaris.
